Novobiocin biosynthesis - Arachidicoccus ginsenosidivorans
KEGG pathway agi00401
Organism: Arachidicoccus ginsenosidivorans (Prokaryotes > Bacteria > Bacteroidota > Arachidicoccus)
Projected from a reference pathway through KEGG orthologs, so not all of it need apply to this organism.
Class: Metabolism > Biosynthesis of other secondary metabolites

[Reactions]
  L-Tyrosine <=> 3-(4-Hydroxyphenyl)pyruvate. L-Tyrosine + 2-Oxoglutarate <=> 3-(4-Hydroxyphenyl)pyruvate + L-Glutamate (R00734, EC 2.6.1.1, 2.6.1.9). Catalysed by aspartate aminotransferase: FSB73_08315; histidinol-phosphate aminotransferase: hisC (FSB73_16915).
